MapMan bin: Multi-process regulation > Rop-GTPase regulatory system > RopGEF guanine nucleotide exchange factor activities > exchange factor (DHR2)
Species: Marchantia polymorpha
Database: MapMan bin assignment (PLAZA 5.0)
Identifier: 27.4.3.2
Parent bin: Multi-process regulation > Rop-GTPase regulatory system > RopGEF guanine nucleotide exchange factor activities

Genes assigned to this bin (1):
- Mapoly0021s0072
